Tetrahydrofolate biosynthesis in Cuneatibacter caecimuris

Class: Cofactor biosynthesis. Proteins placed by automatic annotation (unreviewed entries).

Sub-pathway: 2-amino-4-hydroxy-6-hydroxymethyl-7,8-dihydropteridine diphosphate from 7,8-dihydroneopterin triphosphate
Step 4 of 4: 2-amino-4-hydroxy-6-hydroxymethyldihydropteridine diphosphokinase (EC 2.7.6.3); dihydroneopterin aldolase (EC 4.1.2.25). Genes: EV209_0823 (A0A4Q7PNZ1)
  6-hydroxymethyl-7,8-dihydropterin + ATP = (7,8-dihydropterin-6-yl)methyl diphosphate + AMP + H(+) [RHEA:11412]
  7,8-dihydroneopterin = 6-hydroxymethyl-7,8-dihydropterin + glycolaldehyde [RHEA:10540]

Sub-pathway: 7,8-dihydrofolate from 2-amino-4-hydroxy-6-hydroxymethyl-7,8-dihydropteridine diphosphate and 4-aminobenzoate
Step 1 of 2: dihydropteroate synthase (EC 2.5.1.15). Genes: EV209_0824 (A0A4Q7PTQ6)
  (7,8-dihydropterin-6-yl)methyl diphosphate + 4-aminobenzoate = 7,8-dihydropteroate + diphosphate [RHEA:19949]

Not placed at a step:
Other members. Genes: EV209_0532 (A0A4V2F873)
